Path2Models BMID000000141273: Geraniol degradation
Organism: Brucella microti (strain CCM 4915)
6 reactions and 5 genes.
The model assigns no subsystems; reactions are grouped by the KEGG pathway of their KEGG reaction, so a group may be only a fragment of its pathway. Arrows are two-way because the pipeline did not curate directions.

1. 3-methylcrotonyl-CoA:acetyl-CoA C-acyltransferase (MNXR17834_i), EC 2.3.1.16
   CoA + 5-methyl-3-oxo-4-hexenoyl-CoA <-> acetyl-CoA(4-) + 3-methylbut-2-enoyl-CoA  (intracellular)
   Genes: BMI_II633

2. 7-methyl-3-oxo-6-octenoyl-CoA:acetyl-CoA C-acyltransferase (MNXR60653_i), EC 2.3.1.-, 2.3.1.16
   CoA + 7-methyl-3-oxooct-6-enoyl-CoA OK <-> acetyl-CoA(4-) + 5-methylhex-4-enoyl-CoA  (intracellular)
   Genes: BMI_II633

3. R08092 (MNXR60654_i), EC 1.3.99.-
   FADH2 + (2E)-5-methylhexa-2,4-dienoyl-CoA <-> 5-methylhex-4-enoyl-CoA + FAD  (intracellular)
   Genes: BMI_II444

4. 3-hydroxy-5-methylhex-4-enoyl-CoA:NAD+ oxidoreductase (MNXR17833_i), EC 1.1.1.35
   H(+) + NADH(2-) + 5-methyl-3-oxo-4-hexenoyl-CoA <-> 3-hydroxy-5-methylhex-4-enoyl-CoA + NAD(+)  (intracellular)
   Genes: BMI_II787

5. 3-hydroxy-5-methylhex-4-enoyl-CoA hydro-lyase (MNXR17832_i), EC 4.2.1.-, 4.2.1.17
   H2O + (2E)-5-methylhexa-2,4-dienoyl-CoA <-> 3-hydroxy-5-methylhex-4-enoyl-CoA  (intracellular)
   Genes: BMI_I2205 or BMI_II787

6. 3-hydroxy-3-(4-methylpent-3-en-1-yl)glutaryl-CoA acetate-lyase (7-methyl-3-oxooct-6-enoyl-CoA-forming) (MNXR56735_i), EC 4.1.3.26, 4.1.3.4
   4 H(+) + acetate + 7-methyl-3-oxooct-6-enoyl-CoA OK <-> 4 H(+) + 3-hydroxy-3-(4-methylpent-3-en-1-yl)glutaryl-CoA(5-)  (intracellular)
   Genes: BMI_I17